(R)-pantothenate biosynthesis in Coprinellus micaceus

Class: Cofactor biosynthesis. Proteins placed by automatic annotation (unreviewed entries).

Sub-pathway: (R)-pantoate from 3-methyl-2-oxobutanoate
Step 1 of 2: 3-methyl-2-oxobutanoate hydroxymethyltransferase (EC 2.1.2.11). Genes: FA13DRAFT_1619001 (A0A4Y7U0X2)
  (6R)-5,10-methylene-5,6,7,8-tetrahydrofolate + 3-methyl-2-oxobutanoate + H2O = 2-dehydropantoate + (6S)-5,6,7,8-tetrahydrofolate [RHEA:11824]

Sub-pathway: (R)-pantothenate from (R)-pantoate and beta-alanine
Step 1 of 1: pantoate--beta-alanine ligase (AMP-forming) (EC 6.3.2.1). Genes: FA13DRAFT_1892911 (A0A4Y7TRR3)
  (R)-pantoate + beta-alanine + ATP = (R)-pantothenate + AMP + diphosphate + H(+) [RHEA:10912]
